Organism: Homo sapiens

Components:
AXIN1 (Axin-1, UniProt O15169)
GSK3A (Glycogen synthase kinase-3 alpha, UniProt P49840)
GSK3B (Glycogen synthase kinase-3 beta, UniProt P49841)
FRAT1 (Proto-oncogene FRAT1, UniProt Q92837)
GSKIP (GSK3B-interacting protein, UniProt Q9P0R6)
AXIN2 (Axin-2, UniProt Q9Y2T1)

hu.MAP: huMAP3_00673.1
Evidence: machine learning method evidence used in automatic assertion (ECO:0008004)

Complex: Predicted complex AXIN1-AXIN2-FRAT1-GSK3A and others
Complex Portal accession: CPX-16730